A KEGG organism pathway
Organism: Parasteatoda tepidariorum (common house spider) (Eukaryotes > Animals > other Arthropods > Chelicerates)
Projected from a reference pathway through KEGG orthologs, so not all of it need apply to this organism.

## Genes
  Sec61alpha (107439636): protein transport protein Sec61 subunit alpha [K10956]
  Sec61beta (107450216): protein transport protein Sec61 subunit beta [K09481]
  Sec63 (107437964): translocation protein SEC63 homolog isoform X2 [K09540]
  107444181: dolichyl-diphosphooligosaccharide--protein glycosyltransferase subunit 1 [K12666]
  OstDelta (107455363): dolichyl-diphosphooligosaccharide--protein glycosyltransferase subunit 2 isoform X2 [K12667]
  Dad1 (107452294): dolichyl-diphosphooligosaccharide--protein glycosyltransferase subunit DAD1 [K12668]
  Ost48 (107437507): dolichyl-diphosphooligosaccharide--protein glycosyltransferase 48 kDa subunit [K12670]
  107437643: dolichyl-diphosphooligosaccharide--protein glycosyltransferase subunit STT3A [K07151; EC 2.4.99.18]
  107442166: dolichyl-diphosphooligosaccharide--protein glycosyltransferase subunit STT3A [K07151; EC 2.4.99.18]
  Stt3B (107452542): dolichyl-diphosphooligosaccharide--protein glycosyltransferase subunit STT3B [K07151; EC 2.4.99.18]
  Ostgamma (107442369): dolichyl-diphosphooligosaccharide--protein glycosyltransferase subunit TUSC3 isoform X3 [K19478]
  107446062: oligosaccharyltransferase complex subunit ostc-A [K26501]
  kud (107452012): dolichyl-diphosphooligosaccharide--protein glycosyltransferase subunit TMEM258 [K26502]
  107437945: dolichyl-diphosphooligosaccharide--protein glycosyltransferase subunit KCP2 isoform X2 [K28202]
  GCS1 (107441175): mannosyl-oligosaccharide glucosidase [K01228; EC 3.2.1.106]
  107441706: ribosome-binding protein 1 isoform X1 [K14000]
  107455790: ribosome-binding protein 1 [K14000]
  Sil1 (107446023): nucleotide exchange factor Sil1 isoform X1 [K14001]
  Grp170 (107443262): hypoxia up-regulated protein 1 [K09486]
  107438838: endoplasmic reticulum chaperone BiP [K09490; EC 5.6.1.10]
  107453617: endoplasmic reticulum chaperone BiP [K09490; EC 5.6.1.10]
  shv (107451987): dnaJ homolog shv isoform X1 [K09517]
  107450861: dnaJ homolog subfamily [K09521]

This pathway is Protein processing in endoplasmic reticulum - Parasteatoda tepidariorum (common house spider).
KEGG pathway ptep04141
Class: Genetic Information Processing > Folding, sorting and degradation
